Organism: Triticum dicoccoides
Source: MapMan bin assignment (PLAZA 5.0)

Genes assigned to this bin (5):
TRIDC3BG049040, TRIDC1BG056660, TRIDC1BG020970, LOC119269019, LOC119287091

MapMan bin: RNA biosynthesis > transcriptional regulation > transcription factor (VOZ)
Identifier: 15.5.34
Parent bin: RNA biosynthesis > transcriptional regulation
